Organism: Modicisalibacter ilicicola DSM 19980. Proteins placed by automatic annotation (unreviewed entries).

Sub-pathway: CoA from (R)-pantothenate
Step 1 of 5: pantothenate kinase (EC 2.7.1.33). Genes: coaX (SAMN02745148_02997, A0A1M5CSN2)
  (R)-pantothenate + ATP = (R)-4'-phosphopantothenate + ADP + H(+) [RHEA:16373]
Step 3 of 5: phosphopantothenoylcysteine decarboxylase (EC 4.1.1.36); phosphopantothenate--cysteine ligase (CTP) (EC 6.3.2.5). Genes: coaBC (SAMN02745148_00899, A0A1M4V8X1)
  N-[(R)-4-phosphopantothenoyl]-L-cysteine + H(+) = (R)-4'-phosphopantetheine + CO2 [RHEA:16793]
  (R)-4'-phosphopantothenate + L-cysteine + CTP = N-[(R)-4-phosphopantothenoyl]-L-cysteine + CMP + diphosphate + H(+) [RHEA:19397]
Step 4 of 5: pantetheine-phosphate adenylyltransferase (EC 2.7.7.3). Genes: coaD (SAMN02745148_02469, A0A1M5B4H3)
  (R)-4'-phosphopantetheine + ATP + H(+) = 3'-dephospho-CoA + diphosphate [RHEA:19801]
Step 5 of 5: dephospho-CoA kinase (EC 2.7.1.24). Genes: coaE (SAMN02745148_02777, A0A1M5C5M6)
  3'-dephospho-CoA + ATP = ADP + CoA + H(+) [RHEA:18245]

Pathway: coenzyme A biosynthesis (cofactor biosynthesis) in Modicisalibacter ilicicola DSM 19980.
